Pentose phosphate pathway - Pararhodospirillum photometricum
KEGG pathway rpm00030
Organism: Pararhodospirillum photometricum (Prokaryotes > Bacteria > Alphaproteobacteria > Pararhodospirillum)
The steps and any description are KEGG's general ones. This genome's genes are matched to them by orthology.
Only part of this genome's gene assignments is listed here.
Class: Metabolism > Carbohydrate metabolism

The pentose phosphate pathway is a process of glucose turnover that produces NADPH as reducing equivalents and pentoses as essential parts of nucleotides. There are two different phases in the pathway. One is irreversible oxidative phase in which glucose-6P is converted to ribulose-5P by oxidative decarboxylation, and NADPH is generated. The other is reversible non-oxidative phase in which phosphorylated sugars are interconverted to generate xylulose-5P, ribulose-5P, and ribose-5P. Phosphoribosyl pyrophosphate (PRPP) formed from ribose-5P is an activated compound used in the biosynthesis of histidine and purine/pyrimidine nucleotides. This pathway map also shows the Entner-Doudoroff pathway where 6-P-gluconate is dehydrated and then cleaved into pyruvate and glyceraldehyde-3P.

Pentose phosphate pathway, non-oxidative phase, fructose-6P => ribose-5P (module M00007, complete in this genome)
Step 1: D-Fructose 6-phosphate + D-Glyceraldehyde 3-phosphate <=> D-Erythrose 4-phosphate + D-Xylulose 5-phosphate (R01067, EC 2.2.1.1). Catalysed by transketolase: RSPPHO_00246.
Step 2: D-Erythrose 4-phosphate + D-Fructose 6-phosphate <=> Sedoheptulose 7-phosphate + D-Glyceraldehyde 3-phosphate. Sedoheptulose 7-phosphate + D-Glyceraldehyde 3-phosphate <=> D-Erythrose 4-phosphate + D-Fructose 6-phosphate (R08575, EC 2.2.1.2). Catalysed by transaldolase: tal (RSPPHO_01781).
Step 3: Sedoheptulose 7-phosphate + D-Glyceraldehyde 3-phosphate <=> D-Ribose 5-phosphate + D-Xylulose 5-phosphate (R01641, EC 2.2.1.1). Catalysed by transketolase: RSPPHO_00246.
Step 4: D-Xylulose 5-phosphate <=> D-Ribulose 5-phosphate. D-Ribulose 5-phosphate <=> D-Xylulose 5-phosphate (R01529, EC 5.1.3.1). Catalysed by ribulose-phosphate 3-epimerase: RSPPHO_00249.
Step 5: D-Ribulose 5-phosphate <=> D-Ribose 5-phosphate. D-Ribose 5-phosphate <=> D-Ribulose 5-phosphate (R01056, EC 5.3.1.6). Catalysed by ribose 5-phosphate isomerase B: RSPPHO_02037.

Pentose phosphate pathway (Pentose phosphate cycle) (module M00004, partly present)
Step 1: beta-D-Glucose 6-phosphate => D-Glucono-1,5-lactone 6-phosphate. Reaction R02736 or R10907.
Step 2: D-Glucono-1,5-lactone 6-phosphate => 6-Phospho-D-gluconate. Reaction R02035.
Step 3: 6-Phospho-D-gluconate => D-Ribulose 5-phosphate. Reaction R01528 or R10221.
Step 4: D-Ribulose 5-phosphate <=> D-Xylulose 5-phosphate. Reaction R01529 (RSPPHO_00249), as in step 4 of module M00007.
Step 5: From the product of step 3: D-Ribulose 5-phosphate <=> D-Ribose 5-phosphate. Reaction R01056 (RSPPHO_02037), as in step 5 of module M00007.
Step 6: D-Ribose 5-phosphate + D-Xylulose 5-phosphate <=> Sedoheptulose 7-phosphate + D-Glyceraldehyde 3-phosphate. Reaction R01641 (RSPPHO_00246), as in step 3 of module M00007.
Step 7: Sedoheptulose 7-phosphate + D-Glyceraldehyde 3-phosphate <=> D-Erythrose 4-phosphate + D-Fructose 6-phosphate. Reaction R08575 (tal), as in step 2 of module M00007.
Step 8: D-Erythrose 4-phosphate + D-Xylulose 5-phosphate <=> D-Fructose 6-phosphate + D-Glyceraldehyde 3-phosphate. Reaction R01067 (RSPPHO_00246), as in step 1 of module M00007.
Step 9: D-Fructose 6-phosphate <=> alpha-D-Glucose 6-phosphate. alpha-D-Glucose 6-phosphate <=> D-Fructose 6-phosphate (R13199, EC 5.3.1.9). Catalysed by glucose-6-phosphate isomerase: pgi (RSPPHO_00418).
Step 10: alpha-D-Glucose 6-phosphate <=> beta-D-Glucose 6-phosphate (R02739, EC 5.3.1.9). Catalysed by glucose-6-phosphate isomerase: pgi.

Formaldehyde assimilation, ribulose monophosphate pathway (module M00345, partly present)
Step 1: D-Ribulose 5-phosphate + Formaldehyde <=> D-arabino-Hex-3-ulose 6-phosphate. Reaction R05338.
Step 2: D-arabino-Hex-3-ulose 6-phosphate <=> D-Fructose 6-phosphate. Reaction R05339.
Step 3: D-Fructose 6-phosphate => D-Fructose 1,6-bisphosphate. ATP + D-Fructose 6-phosphate <=> ADP + D-Fructose 1,6-bisphosphate (R00756, EC 2.7.1.11). Catalysed by ATP-dependent phosphofructokinase / diphosphate-dependent phosphofructokinase: RSPPHO_01001, RSPPHO_02411.
Step 4: D-Fructose 1,6-bisphosphate <=> D-Glyceraldehyde 3-phosphate. D-Fructose 1,6-bisphosphate <=> Glycerone phosphate + D-Glyceraldehyde 3-phosphate (R01068, EC 4.1.2.13). Catalysed by fructose-bisphosphate aldolase, class II: RSPPHO_01454, cbbA (RSPPHO_03126).

Further reactions
D-Ribose 5-phosphate <=> 5-Phospho-alpha-D-ribose 1-diphosphate. ATP + D-Ribose 5-phosphate <=> AMP + 5-Phospho-alpha-D-ribose 1-diphosphate (R01049, EC 2.7.6.1). Catalysed by ribose-phosphate pyrophosphokinase: RSPPHO_01340.
D-Fructose 6-phosphate <=> D-Fructose 1,6-bisphosphate. Diphosphate + D-Fructose 6-phosphate <=> Orthophosphate + D-Fructose 1,6-bisphosphate (R00764, EC 2.7.1.90). Catalysed by ATP-dependent phosphofructokinase / diphosphate-dependent phosphofructokinase: RSPPHO_01001, RSPPHO_02411.
D-Fructose 1,6-bisphosphate => D-Fructose 6-phosphate. D-Fructose 1,6-bisphosphate + H2O <=> D-Fructose 6-phosphate + Orthophosphate (R00762, EC 3.1.3.11). Catalysed by fructose-1,6-bisphosphatase I / sedoheptulose-1,7-bisphosphatase: fbp (RSPPHO_00248); fructose-1,6-bisphosphatase II / sedoheptulose-1,7-bisphosphatase: RSPPHO_01287.
alpha-D-Glucose 6-phosphate <=> beta-D-Fructose 6-phosphate (R02740, EC 5.3.1.9). Catalysed by glucose-6-phosphate isomerase: pgi.
D-Glycerate => 2-Phospho-D-glycerate. D-Glycerate + ATP <=> 2-Phospho-D-glycerate + ADP (R08572, EC 2.7.1.165). Catalysed by glycerate 2-kinase: RSPPHO_01014.
alpha-D-Ribose 1-phosphate <=> D-Ribose 5-phosphate (R01057, EC 5.4.2.2). Catalysed by phosphoglucomutase: RSPPHO_00816.

Modules complete in this genome
PRPP biosynthesis, ribose-5P => PRPP (M00005)
Pentose phosphate pathway, non-oxidative phase, fructose-6P => ribose-5P (M00007)
